244292.6 (emmamglass/ProbioticsAndWomensHealth): Pentose phosphate pathway
Organism: Mycobacterium nebraskense
20 reactions and 29 genes.
The model file names no subsystems; reactions are grouped by the subsystem or pathway that their identifiers have in BiGG, VMH, KEGG or MetaCyc, so a group may be only a fragment of its pathway.
Identifiers like beba:BWI17_07765 are KEGG genes, often of other species, which seem to stand in for this genome's matching genes.

1. beta-D-Glucose:NADP+ 1-oxoreductase, EC 1.1.1.119, 1.1.1.47
   NADP + beta-D-Glucose <-> NADPH + H+ + Gluconolactone  (cytosol)
   Genes: beba:BWI17_07765 or gal:A0U94_04185

2. D-Glucono-1,5-lactone lactonohydrolase, EC 3.1.1.17
   Gluconolactone + H2O <-> GLCN + H+  (cytosol)
   Genes: pzu:PHZ_c2847 or gba:J421_5396

3. Gluconokinase, EC 2.7.1.12
   GLCN + ATP <-> 6-Phospho-D-gluconate + ADP + H+  (cytosol)
   Genes: ttk:TST_0022 or mir:OCQ_23210

4. Phosphogluconate Dehydrogenase (Decarboxylating), EC 1.1.1.351, 1.1.1.44
   NADP + 6-Phospho-D-gluconate <-> D-Ribulose5-phosphate + NADPH + CO2  (cytosol)
   Genes: mkr:MKOR_00050 or mmm:W7S_05640 or myo:OEM_25520 or snu:SPNA45_01674

5. Erythrose-4-Phosphate Epimerase, EC 5.1.3.1
   D-Ribulose5-phosphate <-> D-Xylulose5-phosphate  (cytosol)
   Genes: mao:MAP4_2718

6. D-Xylulose 5-Phosphate D-Glyceraldehyde-3-Phosphate-Lyase (Adding Phosphate; Acetyl-Phosphate-Forming), EC 4.1.2.22, 4.1.2.9
   D-Xylulose5-phosphate + Phosphate -> H2O + Glyceraldehyde3-phosphate + Acetylphosphate  (cytosol)
   Genes: mav:MAV_2855

7. Transaldolase, EC 2.2.1.2
   Glyceraldehyde3-phosphate + Sedoheptulose7-phosphate <-> D-fructose-6-phosphate + D-Erythrose4-phosphate  (cytosol)
   Genes: mfj:MFLOJ_11400

8. D-Fructose 6-phosphate:D-glyceraldehyde-3-phosphate glycolaldehyde transferase, EC 2.2.1.1
   D-Xylulose5-phosphate + D-Erythrose4-phosphate <-> Glyceraldehyde3-phosphate + 6-O-phosphonato-beta-D-fructofuranose  (cytosol)
   Genes: mit:OCO_31820 or rfa:A3L23_04943

9. Transketolase, EC 2.2.1.1
   D-Xylulose5-phosphate + alpha-D-Ribose 5-phosphate <-> Glyceraldehyde3-phosphate + Sedoheptulose7-phosphate  (cytosol)
   Genes: mit:OCO_31820 or rfa:A3L23_04943

10. 2-Deoxy-D-Ribose-5-Phosphate Acetaldehyde-Lyase (D-Glyceraldehyde-3-Phosphate-Forming), EC 4.1.2.4
   deoxyribose-5-phosphate <-> Acetaldehyde + Glyceraldehyde3-phosphate  (cytosol)
   Genes: mav:MAV_4672

11. 5-phosphoribose isomerase, EC 5.3.1.6
   ribose-5-phosphate <-> D-Ribulose5-phosphate  (cytosol)
   Genes: myo:OEM_15710

12. 6-Phosphogluconolactonase, EC 3.1.1.31
   H2O + 6-phospho-D-glucono-1-5-lactone <-> H+ + 6-Phospho-D-gluconate  (cytosol)
   Genes: mmm:W7S_15970

13. beta-D-Glucose:NAD+ 1-oxoreductase, EC 1.1.1.118, 1.1.1.47
   NAD + beta-D-Glucose <-> NADH + H+ + Gluconolactone  (cytosol)
   Genes: beba:BWI17_07765 or gal:A0U94_04185

14. D-glucose:ubiquinone oxidoreductase, EC 1.1.5.2
   Q + ALPHA-D-GLUCOSE <-> QH2 + Gluconolactone  (cytosol)
   Genes: add:HUW48_12280

15. Phosphoglucomutase, EC 5.4.2.2, 5.4.2.7
   Ribose 1-phosphate <-> alpha-D-Ribose 5-phosphate  (cytosol)
   Genes: mchi:AN480_20065 or salx:SALLE_v1c03860

16. 6-phosphoglucose dehydrogenase, EC 1.1.1.49
   NADP + beta-D-Glucose 6-phosphate <-> 6-phospho-D-glucono-1-5-lactone + NADPH + H+  (cytosol)
   Genes: mmm:W7S_15960 or mkn:MKAN_07915 or mid:MIP_01845 or mid:MIP_03551

17. Ribokinase, EC 2.7.1.15
   D-Ribose + ATP <-> ADP + H+ + ribose-5-phosphate  (cytosol)
   Genes: mmal:CKJ54_07730

18. 5-phosphoribose pyrophosphorylase, EC 2.7.6.1
   ATP + ribose-5-phosphate <-> AMP + H+ + PRPP  (cytosol)
   Genes: mit:OCO_10430

19. Deoxyribokinase, EC 2.7.1.15
   deoxyribose-5-phosphate + ADP + H+ <-> Thyminose + ATP  (cytosol)
   Genes: mmal:CKJ54_07730

20. ATP:(R)-glycerate 2-phosphotransferase, EC 2.7.1.-, 2.7.1.165, 2.7.1.31
   ATP + Glycerate <-> ADP + H+ + 2-Phospho-D-glycerate  (cytosol)
   Genes: mit:OCO_22350 or caer:CSV91_07250